Selenocompound metabolism - Acinetobacter bouvetii
KEGG pathway abou00450
Organism: Acinetobacter bouvetii (Prokaryotes > Bacteria > other Gammaproteobacteria > Acinetobacter)
Projected from a reference pathway through KEGG orthologs, so not all of it need apply to this organism.
Class: Metabolism > Metabolism of other amino acids

Reactions:
* Selenate => Adenylyl selenate. ATP + Selenate <=> Diphosphate + Adenylyl selenate (R04929, EC 2.7.7.4). Catalysed by sulfate adenylyltransferase subunit 1: cysNC (ACBO_22890); sulfate adenylyltransferase subunit 2: cysD (ACBO_22900).
* L-Selenocystathionine => Selenohomocysteine. L-Selenocystathionine + H2O <=> Selenohomocysteine + Ammonia + Pyruvate (R04941, EC 4.4.1.13). Catalysed by cysteine-S-conjugate beta-lyase: metC (ACBO_03890).
* Selenohomocysteine => L-Selenomethionine. Selenohomocysteine + 5-Methyltetrahydropteroyltri-L-glutamate <=> L-Selenomethionine + Tetrahydropteroyltri-L-glutamate (R09365, EC 2.1.1.13, 2.1.1.14). Catalysed by 5-methyltetrahydrofolate--homocysteine methyltransferase: metH (ACBO_23510); 5-methyltetrahydropteroyltriglutamate--homocysteine methyltransferase: metE (ACBO_19670).
* L-Selenomethionine => Selenomethionyl-tRNA(Met). ATP + L-Selenomethionine + tRNA(Met) <=> AMP + Diphosphate + Selenomethionyl-tRNA(Met) (R04773, EC 6.1.1.10). Catalysed by methionyl-tRNA synthetase: metG (ACBO_24210).
* Selenite => Hydrogen selenide. Hydrogen selenide + 3 NADP+ + 3 H2O <=> Selenite + 3 NADPH + 5 H+ (R03596, EC 1.8.1.9). Catalysed by thioredoxin reductase (NADPH): trxB_1 (ACBO_05060), trxB_2 (ACBO_07250).
* Methylselenic acid => Methaneselenol. 2 NADPH + 2 H+ + Methylselenic acid <=> 2 NADP+ + 2 H2O + Methaneselenol (R09372, EC 1.8.1.9). Catalysed by thioredoxin reductase (NADPH): trxB_1, trxB_2.
